Pathway: ABC transporters - Penicillium oxalicum
KEGG pathway pou02010
Organism: Penicillium oxalicum (Eukaryotes > Fungi > Ascomycetes > Eurotiomycetes)
Derived from the reference map by orthology, which does not show that the pathway is active here.
Only part of this genome's gene assignments is listed here.
Class: Environmental Information Processing > Membrane transport

The ATP-binding cassette (ABC) transporters form one of the largest known protein families, and are widespread in bacteria, archaea, and eukaryotes. They couple ATP hydrolysis to active transport of a wide variety of substrates such as ions, sugars, lipids, sterols, peptides, proteins, and drugs. The structure of a prokaryotic ABC transporter usually consists of three components; typically two integral membrane proteins each having six transmembrane segments, two peripheral proteins that bind and hydrolyze ATP, and a periplasmic (or lipoprotein) substrate-binding protein. Many of the genes for the three components form operons as in fact observed in many bacterial and archaeal genomes. On the other hand, in a typical eukaryotic ABC transporter, the membrane spanning protein and the ATP-binding protein are fused, forming a multi-domain protein with the membrane-spanning domain (MSD) and the nucleotide-binding domain (NBD).

## Genes
- POX_b02427: hypothetical protein [K05658; EC 7.6.2.2]
- POX_c03815: ABC multidrug transporter mdr4 [K05658; EC 7.6.2.2]
- POX_e06275: ABC multidrug transporter mdr1 [K05658; EC 7.6.2.2]
- POX_f07552: ABC transporter 1 [K05658; EC 7.6.2.2]
- POX_a00414: Metal resistance protein YCF1 [K05665; EC 7.6.2.3]
- POX_b02143: ABC multidrug transporter atrF [K08711]
- POX_f08390: ABC multidrug transporter atrF [K08711]
- POX_e06953: ATP-binding cassette sub-family D member 2 [K15628; EC 7.6.2.4]
